Organism: Zea mays

Ligands in cell-cell communication lists:
A0A317Y5S0: listed by PlantPhoneDB; from orthologs
A0A317Y6F6: listed by PlantPhoneDB; from orthologs
B4FM74: listed by PlantPhoneDB; from orthologs
B4FPR9: listed by PlantPhoneDB; from orthologs
B6TE04: listed by PlantPhoneDB; from orthologs
B6TWW2: listed by PlantPhoneDB; from orthologs
B8A2D7: listed by PlantPhoneDB; from orthologs

Receptor: A0A1D6KZH0